# Inositol phosphate metabolism - Shewanella sedimentimangrovi
KEGG pathway ssem00562
Organism: Shewanella sedimentimangrovi (Prokaryotes > Bacteria > other Gammaproteobacteria > Shewanella)
Derived from the reference map by orthology, which does not show that the pathway is active here.
Only part of this genome's gene assignments is listed here.
Class: Metabolism > Carbohydrate metabolism

[Reactions]
- 1D-myo-Inositol 3-phosphate => myo-Inositol. 1D-myo-Inositol 3-phosphate + H2O <=> myo-Inositol + Orthophosphate (R01187, EC 3.1.3.25). Catalysed by myo-inositol-1(or 4)-monophosphatase: suhB (JYB85_06875).
- Inositol 1-phosphate => myo-Inositol. Inositol 1-phosphate + H2O <=> myo-Inositol + Orthophosphate (R01185, EC 3.1.3.25). Catalysed by myo-inositol-1(or 4)-monophosphatase: suhB.
- 3-Oxopropanoate => Acetyl-CoA. 3-Oxopropanoate + CoA + NAD+ <=> Acetyl-CoA + CO2 + NADH + H+ (R00705, EC 1.2.1.18, 1.2.1.27). Catalysed by malonate-semialdehyde dehydrogenase (acetylating) / methylmalonate-semialdehyde dehydrogenase: JYB85_05950.
- 3-Oxopropanoate => Acetyl-CoA. 3-Oxopropanoate + CoA + NADP+ <=> Acetyl-CoA + CO2 + NADPH + H+ (R00706, EC 1.2.1.18). Catalysed by malonate-semialdehyde dehydrogenase (acetylating) / methylmalonate-semialdehyde dehydrogenase: JYB85_05950.
- Glycerone phosphate => D-Glyceraldehyde 3-phosphate. D-Glyceraldehyde 3-phosphate <=> Glycerone phosphate (R01015, EC 5.3.1.1). Catalysed by triosephosphate isomerase (TIM): JYB85_04570.
- myo-Inositol 4-phosphate => myo-Inositol. myo-Inositol 4-phosphate + H2O <=> myo-Inositol + Orthophosphate (R01186, EC 3.1.3.25). Catalysed by myo-inositol-1(or 4)-monophosphatase: suhB.
